Oxidative phosphorylation in Agromyces aureus

Class: Energy metabolism. Proteins placed by automatic annotation (unreviewed entries).

Member: cytochrome-c oxidase (EC 7.1.1.9). Genes: ATC03_10325 (A0A191WFQ9)
  4 Fe(II)-[cytochrome c] + O2 + 8 H(+)(in) = 4 Fe(III)-[cytochrome c] + 2 H2O + 4 H(+)(out) [RHEA:11436]
